Receptor: Dsc3
Organism: Rattus norvegicus

Ligands in cell-cell communication lists:
- Dsc3: listed by ConnectomeDB2025; inferred from the human pair; PMID 21098030
- Dsg1: listed by ConnectomeDB2025; inferred from the human pair; PMID 27298358
- Dsg2: listed by ConnectomeDB2025; inferred from the human pair; PMID 27298358